EMBL GEMs Agrobacterium vitis S4: Membrane Lipid Metabolism
Organism: Agrobacterium vitis S4
53 reactions and 28 genes.
The model file names no subsystems; reactions are grouped by the subsystem or pathway that their identifiers have in BiGG, VMH, KEGG or MetaCyc, so a group may be only a fragment of its pathway.

- Butanoyl-CoA + Flavin adenine dinucleotide oxidized <=> Crotonoyl-CoA + Flavin adenine dinucleotide reduced in the cytosol. Acyl-CoA dehydrogenase (butanoyl-CoA) (EC 1.3.99.3), encoded by WP_012654281.1 or WP_015914854.1 or WP_015915120.1 or WP_015915688.1 or WP_015918670.1.
- Flavin adenine dinucleotide oxidized + Hexanoyl-CoA (n-C6:0CoA) <=> Flavin adenine dinucleotide reduced + Trans-Hex-2-enoyl-CoA in the cytosol. Acyl-CoA dehydrogenase (hexanoyl-CoA) (EC 1.3.99.3), encoded by WP_012654281.1 or WP_015914854.1 or WP_015915120.1 or WP_015915688.1 or WP_015918670.1.
- Flavin adenine dinucleotide oxidized + Octanoyl-CoA (n-C8:0CoA) <=> Flavin adenine dinucleotide reduced + Trans-Oct-2-enoyl-CoA in the cytosol. Acyl-CoA dehydrogenase (octanoyl-CoA) (EC 1.3.99.3), encoded by WP_012654281.1 or WP_015914854.1 or WP_015915120.1 or WP_015915688.1.
- (S)-3-Hydroxyoctanoyl-CoA <=> H2O + Trans-Oct-2-enoyl-CoA in the cytosol. 3-hydroxyacyl-CoA dehydratase (3-hydroxyoctanoyl-CoA) (EC 4.2.1.74), no gene assigned.
- Dodecanoyl-CoA (n-C12:0CoA) + Flavin adenine dinucleotide oxidized => Trans-Dodec-2-enoyl-CoA + Flavin adenine dinucleotide reduced in the cytosol. Acyl-CoA dehydrogenase (dodecanoyl-CoA) (EC 1.3.99.3), encoded by WP_012654281.1 or WP_015914854.1 or WP_015915120.1 or WP_015915688.1.
- (S)-3-Hydroxydodecanoyl-CoA <=> Trans-Dodec-2-enoyl-CoA + H2O in the cytosol. 3-hydroxyacyl-CoA dehydratase (3-hydroxydodecanoyl-CoA) (EC 4.2.1.74), no gene assigned.
- Flavin adenine dinucleotide oxidized + Tetradecanoyl-CoA (n-C14:0CoA) <=> Flavin adenine dinucleotide reduced + Trans-Tetradec-2-enoyl-CoA in the cytosol. Acyl-CoA dehydrogenase (tetradecanoyl-CoA) (EC 1.3.99.3), encoded by WP_012654281.1 or WP_015914854.1 or WP_015915120.1 or WP_015915688.1.
- Tetradecenoyl-CoA (n-C14:1CoA) <=> Trans-Tetradec-2-enoyl-CoA in the cytosol. 3-cis-2-trans-enoyl-CoA isomerase (EC 5.3.3.8), encoded by WP_015915128.1.
- Flavin adenine dinucleotide oxidized + Stearoyl-CoA (n-C18:0CoA) <=> Flavin adenine dinucleotide reduced + Trans-Octadec-2-enoyl-CoA in the cytosol. Acyl-CoA dehydrogenase (octadecanoyl-CoA), encoded by WP_012654281.1 or WP_015914854.1 or WP_015915120.1 or WP_015915688.1.
- Octadecenoyl-CoA (n-C18:1CoA) <=> Trans-Octadec-2-enoyl-CoA in the cytosol. 3-cis-2-trans-enoyl-CoA isomerase (EC 5.3.3.8), encoded by WP_015915128.1.
- (S)-3-Hydroxyoctadecanoyl-CoA <=> H2O + Trans-Octadec-2-enoyl-CoA in the cytosol. 3-hydroxyacyl-CoA dehydratase (3-hydroxyoctadecanoyl-CoA) (EC 4.2.1.134), no gene assigned.
- Hexadecenoyl-CoA (n-C16:1CoA) <=> Trans-Hexadec-2-enoyl-CoA in the cytosol. 3-cis-2-trans-enoyl-CoA isomerase (EC 5.3.3.8), encoded by WP_015915128.1.
- Flavin adenine dinucleotide oxidized + Palmitoyl-CoA (n-C16:0CoA) <=> Flavin adenine dinucleotide reduced + Trans-Hexadec-2-enoyl-CoA in the cytosol. Acyl-CoA dehydrogenase (hexadecanoyl-CoA) (EC 1.3.99.3), encoded by WP_012654281.1 or WP_015914854.1 or WP_015915120.1 or WP_015915688.1.
- 2 Acetyl-CoA <=> Acetoacetyl-CoA + Coenzyme A in the cytosol. Acetyl-CoA C-acetyltransferase (EC 2.3.1.9), encoded by WP_012654362.1 or WP_015914853.1 or WP_015918507.1 or WP_041697271.1.
- Acetoacetyl-CoA + H+ + Nicotinamide adenine dinucleotide - reduced <=> (S)-3-Hydroxybutanoyl-CoA + Nicotinamide adenine dinucleotide in the cytosol. 3-hydroxyacyl-CoA dehydrogenase (acetoacetyl-CoA) (EC 1.1.1.35), encoded by WP_085946598.1.
- (S)-3-Hydroxybutanoyl-CoA + Nicotinamide adenine dinucleotide => Acetoacetyl-CoA + H+ + Nicotinamide adenine dinucleotide - reduced in the cytosol. 3-hydroxyacyl-CoA dehydrogenase (acetoacetyl-CoA) (EC 1.1.1.35), encoded by WP_015915128.1.
- Acetyl-CoA + Butanoyl-CoA <=> 3-Oxohexanoyl-CoA + Coenzyme A in the cytosol. Acetyl-CoA C-acyltransferase (butanoyl-CoA) (r) (EC 2.3.1.9), encoded by WP_015914853.1 or WP_041697271.1.
- 3-Oxohexanoyl-CoA + H+ + Nicotinamide adenine dinucleotide - reduced <=> (S)-3-Hydroxyhexanoyl-CoA + Nicotinamide adenine dinucleotide in the cytosol. 3-hydroxyacyl-CoA dehydrogenase (3-oxohexanoyl-CoA) (EC 1.1.1.35), encoded by WP_085946598.1.
- (S)-3-Hydroxyhexanoyl-CoA + Nicotinamide adenine dinucleotide => 3-Oxohexanoyl-CoA + H+ + Nicotinamide adenine dinucleotide - reduced in the cytosol. 3-hydroxyacyl-CoA dehydrogenase (3-oxohexanoyl-CoA) (EC 1.1.1.35), encoded by WP_015915128.1.
- Acetyl-CoA + Hexanoyl-CoA (n-C6:0CoA) <=> 3-Oxooctanoyl-CoA + Coenzyme A in the cytosol. Acetyl-CoA C-acyltransferase (hexanoyl-CoA) (r) (EC 2.3.1.9), encoded by WP_015914853.1.
- 3-Oxooctanoyl-CoA + H+ + Nicotinamide adenine dinucleotide - reduced <=> (S)-3-Hydroxyoctanoyl-CoA + Nicotinamide adenine dinucleotide in the cytosol. 3-hydroxyacyl-CoA dehydrogenase (3-oxooctanoyl-CoA) (EC 1.1.1.35), encoded by WP_085946598.1.
- (S)-3-Hydroxyoctanoyl-CoA + Nicotinamide adenine dinucleotide => 3-Oxooctanoyl-CoA + H+ + Nicotinamide adenine dinucleotide - reduced in the cytosol. 3-hydroxyacyl-CoA dehydrogenase (3-oxooctanoyl-CoA) (EC 1.1.1.35), encoded by WP_015915128.1.
- Acetyl-CoA + Octanoyl-CoA (n-C8:0CoA) <=> 3-Oxodecanoyl-CoA + Coenzyme A in the cytosol. Acetyl-CoA C-acyltransferase (octanoyl-CoA) (r) (EC 2.3.1.9), encoded by WP_015914853.1.
- 3-Oxodecanoyl-CoA + H+ + Nicotinamide adenine dinucleotide - reduced <=> (S)-3-Hydroxydecanoyl-CoA + Nicotinamide adenine dinucleotide in the cytosol. 3-hydroxyacyl-CoA dehydrogenase (3-oxodecanoyl-CoA) (EC 1.1.1.35), encoded by WP_085946598.1.
- (S)-3-Hydroxydecanoyl-CoA + Nicotinamide adenine dinucleotide => 3-Oxodecanoyl-CoA + H+ + Nicotinamide adenine dinucleotide - reduced in the cytosol. 3-hydroxyacyl-CoA dehydrogenase (3-oxodecanoyl-CoA) (EC 1.1.1.35), encoded by WP_015915128.1.
- 3-Oxododecanoyl-CoA + Coenzyme A => Acetyl-CoA + Decanoyl-CoA (n-C10:0CoA) in the cytosol. Acetyl-CoA C-acyltransferase (decanoyl-CoA) (r) (EC 2.3.1.9), encoded by WP_015914853.1.
- Acetyl-CoA + Dodecanoyl-CoA (n-C12:0CoA) <=> 3-Oxotetradecanoyl-CoA + Coenzyme A in the cytosol. Acetyl-CoA C-acyltransferase (dodecanoyl-CoA) (r) (EC 2.3.1.9), encoded by WP_015914853.1.
- 3-Oxotetradecanoyl-CoA + H+ + Nicotinamide adenine dinucleotide - reduced <=> (S)-3-Hydroxytetradecanoyl-CoA + Nicotinamide adenine dinucleotide in the cytosol. 3-hydroxyacyl-CoA dehydrogenase (3-oxotetradecanoyl-CoA) (EC 1.1.1.35), encoded by WP_085946598.1.
- (S)-3-Hydroxytetradecanoyl-CoA + Nicotinamide adenine dinucleotide => 3-Oxotetradecanoyl-CoA + H+ + Nicotinamide adenine dinucleotide - reduced in the cytosol. 3-hydroxyacyl-CoA dehydrogenase (3-oxotetradecanoyl-CoA) (EC 1.1.1.35), encoded by WP_015915128.1.
- Acetyl-CoA + Tetradecanoyl-CoA (n-C14:0CoA) <=> 3-Oxohexadecanoyl-CoA + Coenzyme A in the cytosol. Acetyl-CoA C-acyltransferase (tetradecanoyl-CoA) (r) (EC 2.3.1.9), encoded by WP_015914853.1.
- 3-Oxohexadecanoyl-CoA + H+ + Nicotinamide adenine dinucleotide - reduced <=> (S)-3-Hydroxyhexadecanoyl-CoA + Nicotinamide adenine dinucleotide in the cytosol. 3-hydroxyacyl-CoA dehydrogenase (3-oxohexadecanoyl-CoA) (EC 1.1.1.35), encoded by WP_085946598.1.
- (S)-3-Hydroxyhexadecanoyl-CoA + Nicotinamide adenine dinucleotide => 3-Oxohexadecanoyl-CoA + H+ + Nicotinamide adenine dinucleotide - reduced in the cytosol. 3-hydroxyacyl-CoA dehydrogenase (3-oxohexadecanoyl-CoA) (EC 1.1.1.35), encoded by WP_015915128.1.
- 3-Oxooctadecanoyl-CoA + Coenzyme A <=> Acetyl-CoA + Palmitoyl-CoA (n-C16:0CoA) in the cytosol. Acetyl-CoA acyltransferase (hexadecanoyl-CoA), (r), encoded by WP_015914853.1.
- Acetyl-CoA + ATP + Bicarbonate => ADP + H+ + Malonyl-CoA + Phosphate in the cytosol. Acetyl-CoA carboxylase (EC 6.4.1.2), encoded by (WP_012654153.1 and WP_012654518.1 and WP_015915706.1 and WP_041697158.1) or (WP_012654518.1 and WP_015915706.1 and WP_015915707.1 and WP_041697158.1).
- Acyl carrier protein + Malonyl-CoA <=> Coenzyme A + Malonyl-[acyl-carrier protein] in the cytosol. Malonyl-CoA-ACP transacylase (EC 2.3.1.86), encoded by WP_015915515.1 or (WP_015915515.1 and WP_015915517.1).
- Acetoacetyl-ACP + 14 H+ + 4 Malonyl-[acyl-carrier protein] + 10 Nicotinamide adenine dinucleotide phosphate - reduced => 4 Acyl carrier protein + 4 CO2 + Dodecanoyl-ACP (n-C12:0ACP) + 5 H2O + 10 Nicotinamide adenine dinucleotide phosphate in the cytosol. Fatty acid biosynthesis (n-C12:0), encoded by (WP_012654639.1 and WP_012654640.1 and WP_015915516.1 and WP_041697335.1) or (WP_012654639.1 and WP_015915516.1 and WP_015916223.1 and WP_041697335.1) or (WP_012654640.1 and WP_015915516.1 and WP_015915518.1 and WP_041697335.1) or (WP_015915516.1 and WP_015915518.1 and WP_015916223.1 and WP_041697335.1).
- Acyl carrier protein + Acetyl-CoA <=> Acetyl-ACP + Coenzyme A in the cytosol. Acetyl-CoA ACP transacylase (EC 2.3.1.86), encoded by WP_012654639.1 or WP_015915518.1 or WP_015915591.1 or (WP_015915517.1 and WP_015915591.1).
- Acetyl-ACP + H+ + Malonyl-[acyl-carrier protein] => Acyl carrier protein + Acetoacetyl-ACP + CO2 in the cytosol. Beta-ketoacyl-ACP synthase (EC 2.3.1.86), encoded by WP_012654639.1 or WP_015915518.1 or WP_015915591.1 or WP_015915870.1.
- Acetoacetyl-ACP + 17 H+ + 5 Malonyl-[acyl-carrier protein] + 12 Nicotinamide adenine dinucleotide phosphate - reduced => 5 Acyl carrier protein + 5 CO2 + 6 H2O + Myristoyl-ACP (n-C14:0ACP) + 12 Nicotinamide adenine dinucleotide phosphate in the cytosol. Fatty acid biosynthesis (n-C14:0), encoded by (WP_012654639.1 and WP_012654640.1 and WP_015915516.1 and WP_041697335.1) or (WP_012654639.1 and WP_015915516.1 and WP_015916223.1 and WP_041697335.1) or (WP_012654640.1 and WP_015915516.1 and WP_015915518.1 and WP_041697335.1) or (WP_015915516.1 and WP_015915518.1 and WP_015916223.1 and WP_041697335.1).
- Acetoacetyl-ACP + 16 H+ + 5 Malonyl-[acyl-carrier protein] + 11 Nicotinamide adenine dinucleotide phosphate - reduced => 5 Acyl carrier protein + 5 CO2 + 6 H2O + 11 Nicotinamide adenine dinucleotide phosphate + Cis-tetradec-7-enoyl-[acyl-carrier protein] (n-C14:1) in the cytosol. Fatty acid biosynthesis (n-C14:1), encoded by WP_012654639.1 and WP_012654640.1 and WP_015915516.1 and WP_015916223.1 and WP_041697335.1.
- Acetoacetyl-ACP + 20 H+ + 6 Malonyl-[acyl-carrier protein] + 14 Nicotinamide adenine dinucleotide phosphate - reduced => 6 Acyl carrier protein + 6 CO2 + 7 H2O + 14 Nicotinamide adenine dinucleotide phosphate + Palmitoyl-ACP (n-C16:0ACP) in the cytosol. Fatty acid biosynthesis (n-C16:0), encoded by (WP_012654639.1 and WP_012654640.1 and WP_015915516.1 and WP_041697335.1) or (WP_012654639.1 and WP_015915516.1 and WP_015916223.1 and WP_041697335.1) or (WP_012654640.1 and WP_015915516.1 and WP_015915518.1 and WP_041697335.1) or (WP_015915516.1 and WP_015915518.1 and WP_015916223.1 and WP_041697335.1).
- Acetoacetyl-ACP + 19 H+ + 6 Malonyl-[acyl-carrier protein] + 13 Nicotinamide adenine dinucleotide phosphate - reduced => 6 Acyl carrier protein + 6 CO2 + 7 H2O + Cis-hexadec-9-enoyl-[acyl-carrier protein] (n-C16:1) + 13 Nicotinamide adenine dinucleotide phosphate in the cytosol. Fatty acid biosynthesis (n-C16:1), encoded by WP_012654639.1 and WP_012654640.1 and WP_015915516.1 and WP_015916223.1 and WP_041697335.1.
- Acetoacetyl-ACP + 22 H+ + 7 Malonyl-[acyl-carrier protein] + 15 Nicotinamide adenine dinucleotide phosphate - reduced => 7 Acyl carrier protein + 7 CO2 + 8 H2O + 15 Nicotinamide adenine dinucleotide phosphate + Cis-octadec-11-enoyl-[acyl-carrier protein] (n-C18:1) in the cytosol. Fatty acid biosynthesis (n-C18:1), encoded by WP_012654639.1 and WP_012654640.1 and WP_015915516.1 and WP_015915518.1 and WP_015916223.1 and WP_041697335.1.
- Dodecanoyl-ACP (n-C12:0ACP) + 2 H+ + Malonyl-[acyl-carrier protein] + Nicotinamide adenine dinucleotide phosphate - reduced => (R)-3-Hydroxytetradecanoyl-[acyl-carrier protein] + Acyl carrier protein + CO2 + Nicotinamide adenine dinucleotide phosphate in the cytosol. 3-hydroxy-myristoyl-ACP synthesis, encoded by (WP_012654639.1 and WP_015915516.1) or (WP_015915516.1 and WP_015915518.1).
- Acetyl-CoA + H+ + Malonyl-[acyl-carrier protein] => Acetoacetyl-ACP + CO2 + Coenzyme A in the cytosol. Beta-ketoacyl-ACP synthase (2) (EC 2.3.1.180), encoded by WP_015915518.1 or WP_015915591.1.
- H+ + Malonyl-[acyl-carrier protein] => Acetyl-ACP + CO2 in the cytosol. Malonyl-ACP decarboxylase (EC 4.1.1.87), encoded by WP_012654639.1 or WP_015915518.1 or WP_015915591.1.
- Decanoyl-CoA (n-C10:0CoA) + Flavin adenine dinucleotide oxidized <=> Trans-Dec-2-enoyl-CoA + Flavin adenine dinucleotide reduced in the cytosol. Acyl-CoA dehydrogenase (decanoyl-CoA) (EC 1.3.99.3), encoded by WP_012654281.1 or WP_015914854.1 or WP_015915120.1 or WP_015915688.1.
- H2O + 0.02 CDPdiacylglycerol (E coli) => CMP + 2 H+ + 0.02 Phosphatidate (E.coli) in the cytosol. CDP-Diacylglycerol pyrophostatase (Ecoli), encoded by WP_015915019.1.
- CTP + H+ + 0.02 Phosphatidate (E.coli) <=> Diphosphate + 0.02 CDPdiacylglycerol (E coli) in the cytosol. CDP-Diacylglycerol synthetase (Ecoli), encoded by WP_015916227.1.
- 3-Oxododecanoyl-CoA + H+ + Nicotinamide adenine dinucleotide - reduced <=> (S)-3-Hydroxydodecanoyl-CoA + Nicotinamide adenine dinucleotide in the cytosol. 3-hydroxyacyl-CoA dehydrogenase (3-oxododecanoyl-CoA) (EC 1.1.1.35), encoded by WP_085946598.1.
- (S)-3-Hydroxydodecanoyl-CoA + Nicotinamide adenine dinucleotide => 3-Oxododecanoyl-CoA + H+ + Nicotinamide adenine dinucleotide - reduced in the cytosol. 3-hydroxyacyl-CoA dehydrogenase (3-oxododecanoyl-CoA) (EC 1.1.1.35), encoded by WP_015915128.1.
- 3-Oxooctadecanoyl-CoA + H+ + Nicotinamide adenine dinucleotide - reduced <=> (S)-3-Hydroxyoctadecanoyl-CoA + Nicotinamide adenine dinucleotide in the cytosol. 3-hydroxyacyl-CoA dehydrogenase (3-oxooctadecanoyl-CoA), peroxisomal (EC 1.1.1.35), encoded by WP_085946598.1.
- (S)-3-Hydroxyoctadecanoyl-CoA + Nicotinamide adenine dinucleotide => 3-Oxooctadecanoyl-CoA + H+ + Nicotinamide adenine dinucleotide - reduced in the cytosol. 3-hydroxyacyl-CoA dehydrogenase (3-oxooctadecanoyl-CoA) (EC 1.1.1.35), encoded by WP_015915128.1.